# Cytoskeleton organisation > microfilament network > actin polymerisation > fimbrin actin-crosslinking factor

Organism: Lolium perenne
Source: MapMan bin assignment (PLAZA 5.0)

Genes assigned to this bin (4):
V3.Lp_chr3_0G1016, V3.Lp_chr4_0G19884, V3.Lp_chr6_0G14692, V3.Lp_chr7_0.1G3140

Identifier: 20.2.2.4
Parent bin: Cytoskeleton organisation > microfilament network > actin polymerisation
